Gut microbiome atlas model msp_0817: Cysteine and methionine metabolism
Organism: unclassified Faecalibacterium (metagenomic species pangenome msp_0817)
22 reactions.
The model file names no subsystems; reactions are grouped by the subsystem or pathway that their identifiers have in BiGG, VMH, KEGG or MetaCyc, so a group may be only a fragment of its pathway.

reaction | equation | compartment | EC | gene rule | PMID
serine O-acetyltransferase | Acetyl-CoA + L-Serine => CoA + O-Acetyl-L-serine | cytosol | 2.3.1.30 | - | -
O3-Acetyl-L-serine acetate-lyase (adding hydrogen sulfide) | H2S + O-Acetyl-L-serine => Acetate + H+ + L-Cysteine | cytosol | 2.5.1.47, 2.5.1.65, 4.2.99.8 | - | -
O-Acetyl-L-homoserine succinate-lyase (adding cysteine) | L-Cysteine + O-Acetyl-L-homoserine <=> Acetate + Cystathionine | cytosol | 2.5.1.49, 4.2.99.9 | - | -
L-Cysteine L-homocysteine-lyase (deaminating) | H2O + L-Cysteine => NH3 + Pyruvate + H2S | cytosol | 4.1.99.1, 4.4.1.1, 4.4.1.8 | - | -
L-Cystine Lysteine-lyase (deaminating) | H2O + L-Cystine <=> NH3 + Pyruvate + Thiocysteine | cytosol | 4.4.1.1, 4.4.1.8 | - | -
O-Acetyl-L-homoserine acetate-lyase (adding methanethiol) | H2S + O-Acetyl-L-homoserine => Acetate + H+ + Homocysteine | cytosol | 2.5.1.49, 4.2.99.8, 4.2.99.10 | - | -
S-Adenosyl-L-methionine:L-homocysteine S-methyltransferase | S-Adenosyl-L-methionine + Homocysteine => S-Adenosyl-homocysteine + L-Methionine + H+ | cytosol | 2.1.1.10 | - | -
S-Adenosyl-L-homocysteine homocysteinylribohydrolase | H2O + S-Adenosyl-homocysteine <=> Adenine + S-Ribosylhomocysteine | cytosol | 3.2.2.9 | - | -
Methylthioadenosine methylthioribohydrolase | H2O + 5-Methylthioadenosine <=> Adenine + 5-Methylthio-D-ribose | cytosol | 3.2.2.16, 3.2.2.9 | - | -
ATP:L-methione S-adenosyltransferase | H2O + ATP + L-Methionine <=> Phosphate + PPi + S-Adenosyl-L-methionine | cytosol | 2.5.1.6 | - | -
5-Methyltetrahydrofolate:L-homocysteine S-methyltransferase | 5-Methyltetrahydrofolate + Homocysteine => L-Methionine + Tetrahydrofolate | cytosol | 2.1.1.13, 2.1.1.14 | - | -
5-Methyltetrahydropteroyltri-L-glutamate:L-homocysteine | 5-Methyltetrahydropteroyltri-L-glutamate + Homocysteine => L-Methionine + Tetrahydropteroyltri-L-glutamate | cytosol | 2.1.1.14 | - | -
O-Succinyl-L-homoserine succinate-lyase (adding cysteine) | H2S + O-Succinyl-L-homoserine => Succinate + H+ + Homocysteine | cytosol | 2.5.1.48, 4.2.99.9, 2.5.1.- | - | -
L-Cysteine:2-oxoglutarate aminotransferase | 2-Oxoglutarate + L-Cysteine <=> L-Glutamate + Mercaptopyruvate | cytosol | 2.6.1.3, 2.6.1.1 | - | -
L-Cysteate:2-oxoglutarate aminotransferase | 2-Oxoglutarate + L-Cysteate <=> L-Glutamate + 3-Sulfopyruvate | cytosol | 2.6.1.1 | - | -
3-Sulfino-L-alanine:2-oxoglutarate aminotransferase | L-Glutamate + 3-Sulfinopyruvate => 2-Oxoglutarate + 3-Sulfinoalanine | cytosol | 2.6.1.1 | - | -
3-Mercaptolactate:NAD+ oxidoreductase | NADH + H+ + Mercaptopyruvate => NAD + 3-Mercaptolactate | cytosol | 1.1.1.27 | - | -
L-Serine hydro-lyase (deaminating) | L-Serine <=> H2O + Dehydroalanine | cytosol | 4.3.1.17 | - | -
Acetyl-CoA:L-homoserine O-acetyltransferase | Acetyl-CoA + L-Homoserine => CoA + O-Acetyl-L-homoserine | cytosol | 2.3.1.31 | - | -
O-Acetyl-L-homoserine acetate-lyase (adding methanethiol) | H2S2O3 + O-Acetyl-L-homoserine + trdrd => Acetate + Sulfite + Homocysteine + trdox | cytosol | 2.5.1.49 | - | -
Succinyl-CoA:L-homoserine O-succinyltransferase | Succinyl-CoA + L-Homoserine => CoA + O-Succinyl-L-homoserine | cytosol | 2.3.1.46 | - | -
O-Succinyl-L-homoserine succinate-lyase (adding cysteine) | H2O + O-Succinyl-L-homoserine => NH3 + Succinate + H+ + 2-Oxobutyrate | cytosol | 2.5.1.48, 4.2.99.9 | - | -